Solyc05g053500.2 targets (part 1 of 2)
Solanum lycopersicum, PlantRegMap

Method: promoter scan with the factor's binding motif, no further support

Genes with the motif in their promoter (1792):
Solyc01g068100.2, Solyc09g075610.2, Solyc03g113240.2, Solyc05g008080.1, Solyc03g042520.1, Solyc03g082780.1, Solyc07g041490.1, Solyc02g084160.1, Solyc08g042090.1, Solyc01g056310.2, Solyc03g051730.1, Solyc08g066610.2, Solyc02g032800.1, Solyc12g036350.1, Solyc12g089000.1, Solyc09g091480.2, Solyc02g091740.2, Solyc01g014170.1, Solyc12g010640.1, Solyc10g050490.1, sus3, Solyc06g064690.1, Solyc09g005450.1, Solyc06g074900.1, Solyc01g081230.2,
Solyc12g019480.1, Solyc09g015560.1, Solyc03g071500.1, Solyc06g009310.1, Solyc06g005350.2, Solyc05g014730.1, Solyc08g075590.1, Solyc03g013520.1, Solyc02g084110.1, Solyc09g018100.1, Solyc03g013510.1, Solyc06g050350.2, Solyc06g019160.1, Solyc10g009020.2, Solyc06g072310.2, Solyc01g018050.1, Solyc06g065340.1, Solyc10g051090.1, Solyc01g095480.2, Solyc04g074570.1, Solyc00g027660.1, Solyc07g063430.2, Solyc00g031720.1, Solyc03g116110.2, Solyc12g088960.1,
Solyc04g008550.2, Solyc01g067700.2, Solyc10g024470.1, Solyc08g008170.2, TPI, Solyc03g113480.1, ERF-F8, Solyc04g054150.1, Solyc09g074920.2, Solyc08g023420.1, Solyc02g060570.1, Solyc09g097840.1, Solyc11g056620.1, Solyc02g084950.2, Solyc08g013890.2, Solyc08g082650.2, Solyc03g006510.2, Solyc10g086540.1, Solyc04g009480.1, Solyc07g015770.1, Solyc01g096590.2, Solyc06g060380.2, Solyc01g105630.2, Solyc05g006610.2, Solyc08g062980.1,
Solyc09g090760.2, Solyc07g053090.2, TGA2, Solyc11g066800.1, Solyc09g065320.1, Solyc00g014830.2, Solyc09g092360.2, Solyc04g078150.2, Solyc02g091060.1, Solyc11g011830.1, Solyc09g059410.1, Solyc12g027720.1, Solyc05g018050.1, Solyc01g094020.2, Solyc09g011250.2, Solyc10g046980.1, Solyc05g055720.1, Solyc03g098390.1, Solyc07g018380.1, Solyc01g081020.1, Solyc12g007010.1, Solyc11g007590.1, Solyc00g008010.1, Solyc06g063080.1, Solyc08g074620.1,
Solyc06g016690.1, Solyc11g068900.1, Solyc03g033610.1, Solyc06g051020.2, Solyc11g008560.1, Solyc08g005720.2, Solyc05g013810.2, Solyc02g062080.1, Solyc01g081580.1, Solyc11g012160.1, Solyc06g010270.1, Solyc02g032270.1, Solyc02g082590.2, Solyc04g026290.1, Solyc00g007600.1, MTS2, Solyc05g012580.1, Solyc04g012010.2, Solyc12g010180.1, Solyc11g045080.1, Solyc04g025370.1, Solyc09g011870.1, Solyc03g096720.1, Solyc07g007130.1, Solyc06g019200.2,
Solyc11g020090.1, Solyc01g021720.1, Solyc09g056040.2, Solyc09g064420.2, Solyc07g043300.1, Solyc10g080120.1, Solyc02g055350.1, Solyc05g055000.2, Solyc03g098370.1, BBR, Solyc02g071380.2, Solyc01g011270.1, Solyc01g110230.1, Solyc01g096580.2, Solyc01g044290.1, Solyc03g013530.1, Solyc02g088420.1, Solyc01g058560.1, Solyc12g008990.1, Solyc01g011480.1, ARF19B, Solyc02g086260.1, Solyc08g005900.2, Solyc11g013650.1, Solyc04g077240.2,
Solyc00g036760.1, Solyc02g077300.1, Solyc00g072400.2, Solyc04g049630.2, Solyc09g030430.1, Solyc08g041870.2, Solyc11g068350.1, Solyc06g009600.1, Solyc10g086030.1, Solyc05g043430.2, Solyc08g044360.1, Solyc09g089710.2, Solyc03g111300.1, Solyc01g016430.1, Solyc01g100440.1, Solyc06g069380.2, Solyc03g063680.1, Solyc09g009950.2, Solyc06g065890.1, Solyc10g005230.2, Solyc01g100120.2, Solyc07g005070.1, Solyc00g052430.2, Solyc08g028760.1, Solyc12g036280.1,
Solyc11g072070.1, Solyc03g037490.1, Solyc04g051210.1, Solyc03g118420.2, Solyc01g044470.1, Solyc12g014170.1, Solyc05g032700.2, Solyc10g012000.1, Solyc03g033370.2, Solyc09g090470.2, Solyc00g201760.1, Solyc12g009960.1, THT7-1, Solyc04g009580.2, Solyc04g010040.2, Solyc03g013300.1, Solyc10g007120.2, Solyc12g017770.1, Solyc06g062280.2, Solyc04g014310.1, Solyc11g066700.1, Solyc01g016360.1, Solyc08g066990.2, Solyc09g083200.2, Solyc07g053550.1,
Solyc09g015900.1, Solyc05g026470.1, Solyc08g066810.2, IDI1, Solyc07g026600.1, Solyc09g014790.2, Solyc07g049620.1, Solyc01g009530.1, Solyc08g075090.2, Solyc12g076300.1, Solyc08g007210.2, Solyc12g009730.1, Solyc08g077480.2, Solyc02g032220.1, Solyc12g077380.1, Solyc12g088020.1, Solyc03g098570.1, Solyc11g069050.1, Solyc04g005290.2, Solyc12g019020.1, Solyc12g011340.1, Solyc01g017670.1, Solyc07g032280.1, Solyc01g080790.2, Solyc04g007730.2,
Solyc01g110530.2, Solyc00g005860.1, Solyc00g130290.1, Solyc06g024400.1, Solyc06g066080.1, Solyc09g091490.1, Solyc01g068050.2, Solyc07g063140.1, Solyc10g008880.2, Solyc01g088450.2, Solyc12g006800.1, Solyc12g009190.1, Solyc04g017590.1, Solyc02g094810.1, Solyc08g078720.2, Solyc09g005070.1, Solyc04g079930.2, Solyc01g028970.1, Solyc01g097840.2, Solyc09g005200.2, Solyc10g078590.1, Solyc01g044460.1, Solyc08g074660.1, Solyc09g008210.1, Solyc10g083640.1,
Solyc03g112860.2, Solyc08g077950.1, Solyc05g051840.1, Solyc07g016120.1, aos, Solyc07g032600.1, Solyc00g007050.1, Solyc08g036570.1, Solyc10g081220.1, Solyc04g063290.2, Solyc07g061840.1, Solyc06g084660.1, Solyc03g006960.2, Solyc00g028550.1, Solyc10g079820.1, Solyc07g055320.2, Solyc11g056650.1, Solyc01g100240.2, Solyc04g014480.2, Solyc07g040940.2, Solyc10g018960.1, Solyc02g067410.1, Solyc09g007540.2, Solyc08g061630.2, Solyc00g009040.2,
Solyc06g076050.2, Solyc02g094750.1, Solyc02g023980.2, Solyc11g065870.1, Solyc12g094560.1, Solyc11g017240.1, Solyc06g082400.1, Solyc02g067600.1, Solyc08g065290.1, Solyc01g091420.1, Solyc09g091740.2, Solyc08g077400.1, Solyc09g065040.1, Solyc02g077140.2, Solyc05g014620.1, Solyc06g005280.1, VPE4, Solyc12g062920.1, Solyc06g048430.2, Solyc08g008630.2, Solyc04g014850.2, Solyc10g045490.1, Solyc04g007140.1, Solyc12g005860.1, Solyc06g074180.1,
Solyc06g054380.2, Solyc01g007110.2, Solyc06g064780.1, Solyc02g080940.2, Solyc06g030440.1, Solyc06g074890.1, Solyc06g007610.2, Solyc10g018930.1, Solyc11g065710.1, Solyc11g012870.1, Solyc05g051380.2, Solyc00g041220.1, Solyc06g031670.1, Solyc05g008290.2, Solyc09g090490.1, Solyc02g022840.1, Solyc00g028560.1, Solyc02g077820.1, Solyc08g029140.1, ST2, Solyc12g043020.1, Solyc08g061910.2, Solyc02g032760.1, Solyc02g066810.1, Solyc04g017620.2,
Solyc12g008870.1, Solyc08g065230.1, Solyc00g024690.1, Solyc06g082530.1, Solyc12g049180.1, Solyc12g011190.1, Solyc12g044190.1, Solyc11g065490.1, Solyc11g050940.1, Solyc08g080700.1, PGcat, Solyc07g062440.1, Solyc12g036860.1, Solyc11g007650.1, Solyc08g062110.1, Solyc08g074340.1, Solyc07g062620.2, Solyc02g064880.1, Solyc05g021200.1, Solyc05g041380.1, Solyc10g079500.1, Solyc09g020030.1, Solyc11g051160.1, Solyc08g080610.1, Solyc08g016150.1,
Solyc03g078550.1, Solyc03g005970.2, Solyc12g040530.1, Solyc06g005970.2, Solyc09g008100.2, Solyc05g018640.2, Solyc11g071730.1, Solyc12g096070.1, Solyc10g018330.1, Solyc06g075370.2, Solyc08g053570.1, Solyc12g038770.1, Solyc10g005650.2, Solyc01g057730.1, Solyc03g062650.2, Solyc11g018850.1, Solyc11g065570.1, Solyc10g037890.1, Solyc02g072560.1, Solyc00g049520.2, Solyc01g056450.1, Solyc07g026680.2, Solyc05g052090.1, Solyc06g035670.1, Solyc09g042770.2,
Solyc11g013740.1, Solyc05g009800.2, Solyc01g014280.2, Solyc09g082180.2, Solyc03g065090.1, Solyc11g071420.1, Solyc03g078190.1, Solyc04g071630.2, Solyc06g010020.1, Solyc11g062310.1, Solyc03g114870.1, Solyc12g007290.1, Solyc10g008070.2, Solyc02g069500.1, Solyc07g064450.2, Solyc11g012990.1, Solyc00g286030.1, Solyc08g060910.1, Solyc03g061620.1, Solyc03g065150.1, Solyc05g011850.1, Solyc10g007360.2, Solyc05g013900.1, Solyc00g007140.1, Solyc08g078930.1,
Solyc00g005980.1, Solyc08g005660.1, Solyc01g098230.2, Solyc04g074560.1, Solyc11g056340.1, Solyc11g010950.1, Solyc01g007890.1, Solyc10g062260.1, Solyc00g057280.1, Solyc00g036750.1, Solyc08g075230.1, Solyc05g023590.1, Solyc09g092460.2, Solyc12g094690.1, Solyc08g036580.1, Solyc03g007230.2, Solyc02g078370.1, Solyc10g080100.1, Solyc12g035460.1, Solyc12g011180.1, ABCG58, Solyc03g051620.1, CycA3, Solyc04g050770.1, Solyc08g007640.1,
Solyc01g087500.2, Solyc12g044700.1, Solyc10g074810.1, Solyc11g008380.1, Solyc09g082770.2, Solyc12g056470.1, Solyc02g092500.1, Solyc11g011350.1, Solyc04g079320.2, Solyc10g005690.2, Solyc04g015260.1, Solyc05g018580.1, Solyc07g040910.2, Solyc05g055100.1, Solyc10g079690.1, Solyc02g061600.1, Solyc05g014630.1, Solyc08g078430.2, Solyc04g074980.2, Solyc08g077800.2, Solyc04g057830.1, Solyc06g082380.2, Solyc04g025310.1, Solyc02g061670.1, Solyc12g010010.1,
Solyc10g078930.1, Solyc02g032740.1, Solyc12g055820.1, Solyc01g105900.2, Solyc12g049510.1, Solyc02g080840.1, Solyc07g026760.1, Solyc05g051070.2, Solyc03g013540.1, Solyc06g011620.1, Solyc01g102610.2, Solyc09g055980.1, Solyc10g050930.1, Solyc05g041500.1, Solyc01g091790.2, Solyc11g066150.1, Solyc12g038800.1, Solyc08g048120.1, Solyc03g120010.2, Solyc03g114810.2, Solyc08g069170.1, Solyc03g121550.2, Solyc06g009710.2, Solyc05g054870.2, Solyc07g017420.1,
Solyc03g123600.2, Solyc11g070060.1, Solyc05g012140.2, Solyc11g071910.1, Solyc08g048320.1, Solyc12g010800.1, Solyc05g021350.1, Solyc00g042120.1, Solyc07g032540.1, Solyc09g065700.2, Solyc05g051340.1, Solyc05g041490.1, Solyc03g096680.1, Solyc01g079490.2, Solyc05g018060.1, Solyc08g074840.1, Solyc05g055270.1, Solyc12g062980.1, SLF2, Solyc11g020080.1, Solyc12g027830.1, Solyc12g010770.1, Solyc10g078280.2, Solyc12g026440.1, Solyc03g098380.1,
Solyc08g067430.2, Solyc11g008950.1, Solyc04g026110.2, Solyc10g079840.1, Solyc01g058240.1, Solyc01g058740.2, Solyc05g048780.1, Solyc08g067690.1, Solyc04g076250.2, Solyc11g010890.1, Solyc03g025520.2, ARF6A, Solyc10g084530.1, Solyc12g017880.1, Solyc08g015840.1, Solyc07g065480.2, Solyc01g091560.2, Solyc06g069020.2, Solyc01g094120.2, Solyc02g061990.2, Solyc09g018810.1, Solyc06g068530.1, Solyc02g089480.1, Solyc07g038040.1, Solyc06g075960.1,
Solyc02g083370.1, Solyc03g058610.1, Solyc07g041910.2, Solyc01g058280.2, Glb2, Solyc02g070090.1, Solyc00g031040.1, Solyc08g082640.2, Solyc05g024310.1, Solyc02g050120.1, Solyc03g044540.1, Solyc05g050270.1, Solyc08g082780.1, Solyc10g050890.1, Solyc12g008330.1, Solyc07g008020.2, Solyc06g074230.2, Solyc08g078220.2, Solyc01g098220.1, Solyc11g005940.1, Solyc09g007480.2, Solyc01g080540.2, Solyc02g068470.1, Solyc11g072350.1, Solyc02g094690.1,
Solyc05g014960.1, Solyc01g006950.2, Solyc12g042090.1, Solyc10g007060.2, Solyc07g043120.1, Solyc06g064860.1, Solyc11g042590.1, Solyc11g068710.1, Solyc06g075970.2, Solyc10g005930.1, Solyc02g065420.2, Solyc04g028480.1, Solyc02g078710.1, Solyc07g053450.2, Solyc12g005850.1, Solyc12g077400.1, Solyc12g082790.1, Solyc07g049300.2, Solyc11g039920.1, Solyc06g064680.1, Solyc10g033570.1, Solyc09g055560.1, Solyc11g069170.1, Solyc11g006560.1, ABCG13,
Solyc10g079570.1, Solyc00g249200.1, Solyc03g059020.1, Solyc03g121100.2, Solyc00g099470.1, ARF2A, Solyc11g021050.1, Solyc09g018320.1, Solyc08g022200.1, Solyc02g032780.1, Solyc07g065440.2, Solyc03g116820.2, Solyc10g045320.1, Solyc09g098450.2, CAB1B, Solyc11g066980.1, Solyc01g060030.2, Solyc09g011350.1, Solyc05g005860.1, Solyc10g050760.1, Solyc06g069710.2, Solyc10g039260.1, ACI13, Solyc03g116240.2, Solyc04g016290.2,
Solyc02g087400.1, Solyc06g019130.1, Solyc05g046080.1, Solyc02g082240.1, Solyc06g083870.2, Solyc08g066550.2, Solyc03g059480.1, Solyc06g007760.2, Solyc00g139760.1, Solyc06g054120.1, Solyc12g070180.1, Solyc12g099870.1, Solyc02g030250.2, Solyc01g108620.2, Solyc03g064010.2, Solyc03g032000.2, Solyc00g019620.1, Solyc10g007990.2, Solyc05g018330.1, Solyc10g051010.1, Solyc11g027850.1, Solyc00g031500.1, Solyc08g006990.1, Solyc12g038470.1, Solyc09g010520.2,
Solyc03g013340.2, RPB2-2, Solyc11g011980.1, Solyc04g071470.2, Solyc12g006200.1, Solyc01g017900.1, Solyc01g009960.2, Solyc08g008600.2, Solyc08g074810.1, Solyc04g015520.2, Solyc09g059160.1, Solyc00g008900.1, Solyc06g064750.1, Solyc07g042130.2, Solyc01g048610.1, Solyc09g014520.2, Solyc03g117650.2, Solyc09g011980.1, Solyc10g050610.1, Solyc04g071210.1, Solyc01g105930.1, Solyc09g064260.1, Solyc06g074370.1, Solyc06g073770.1, Solyc07g008510.1,
Solyc12g026470.1, Solyc10g079270.1, Solyc10g039310.1, Solyc03g034030.2, Solyc04g015910.1, Solyc11g073220.1, Solyc03g043950.2, Solyc03g060500.1, Solyc09g055490.1, Solyc09g055330.1, Solyc01g020110.1, Solyc03g098130.2, Solyc08g006580.2, Solyc09g018370.2, Solyc07g055230.2, Solyc11g008600.1, Solyc12g032910.1, Solyc10g045310.1, Solyc06g059820.1, Solyc07g042700.2, Solyc03g025720.2, Solyc03g077910.2, Solyc11g071800.1, Solyc06g016760.1, Solyc08g079050.1,
Solyc12g038600.1, Solyc07g052680.1, Solyc06g051700.1, Solyc05g007960.2, Solyc12g049240.1, CYP1, Solyc01g056300.1, Solyc08g081680.1, Solyc11g066620.1, Solyc02g089730.1, Solyc03g065130.1, Solyc06g048980.1, Solyc06g069000.2, Solyc04g058110.2, Solyc06g010130.1, Solyc08g077410.2, Solyc10g009060.1, Solyc06g009090.1, Solyc10g047800.1, Solyc01g068300.1, Solyc02g080680.1, Solyc08g013910.2, Solyc11g007620.1, Solyc11g022490.1, Solyc12g087920.1,
Solyc11g069600.1, Solyc09g072740.1, Solyc08g044570.1, Solyc11g065180.1, Solyc01g104610.1, Solyc07g025100.1, Solyc00g025520.1, Solyc03g080070.2, Solyc11g010340.1, Solyc11g066300.1, Solyc00g111270.1, Solyc07g064210.2, Solyc01g008340.2, Solyc07g021300.1, Solyc11g068670.1, Solyc08g080600.1, Solyc11g072750.1, Solyc02g071960.1, Solyc06g074800.1, Solyc06g060440.1, Solyc06g064760.1, Solyc11g013000.1, Solyc05g045660.2, Solyc10g012180.1, Solyc08g076690.1,
Solyc11g007950.1, pGlcT3, Solyc01g011460.1, Solyc11g028190.1, Solyc04g051280.2, Solyc03g063020.1, Solyc00g017750.1, Solyc00g020960.1, Solyc03g034440.2, Solyc08g080740.2, Solyc01g111160.2, Solyc10g017560.1, Solyc00g016470.1, Solyc04g083150.1, Solyc03g053030.1, Solyc04g080480.1, Solyc04g040050.1, Solyc03g059090.1, Solyc04g082140.2, Solyc07g042460.1, Solyc00g120820.1, Solyc03g117930.2, Solyc02g037510.2, Solyc00g033860.1, Solyc01g009110.2,
Solyc03g093920.1, Solyc01g014070.1, Solyc08g081600.1, Solyc09g083090.2, Solyc03g005330.1, Solyc02g089360.2, Solyc10g006000.2, Solyc10g061830.1, Solyc06g084290.2, Solyc05g009390.2, Solyc09g074190.1, Solyc09g089740.2, Solyc02g086430.2, TRM3/4, Solyc08g061540.1, Solyc11g069350.1, Solyc10g080320.1, Stig1, Solyc01g014930.1, Solyc00g065510.1, Solyc01g090040.2, Solyc05g051720.1, Solyc11g013020.1, Solyc07g007380.2, Solyc10g079310.1,
Solyc07g015800.1, Solyc03g005920.2, Solyc06g072860.1, Solyc05g021590.1, Solyc07g038000.1, Solyc10g008110.2, Solyc12g040660.1, Solyc06g061220.1, Solyc07g043210.1, Solyc06g008290.2, Solyc12g062990.1, Solyc03g114570.1, Solyc04g077380.2, Solyc03g122230.1, Solyc03g083640.1, Solyc02g087350.1, Solyc00g008110.1, Solyc11g010440.1, Solyc04g008850.1, Solyc05g016050.1, Solyc04g014680.2, Solyc05g024230.1, Solyc03g042550.1, Solyc00g127540.1, Solyc09g031790.2,
Solyc00g006520.1, Solyc07g017360.1, Solyc00g031030.1, Solyc06g060330.1, Solyc03g078470.2, Solyc01g090850.2, Solyc11g012100.1, Solyc11g051220.1, Solyc07g008100.2, Solyc07g054020.1, Solyc04g054670.1, Solyc01g006280.2, Solyc06g019190.1, Solyc02g085550.1, Solyc11g011470.1, Solyc01g007970.1, Solyc02g082320.1, ERF36, Solyc01g066240.1, Solyc07g053100.2, Fad7, Solyc01g110210.1, Solyc03g043590.1, Solyc02g092400.1, Solyc07g007230.2,
Solyc00g031490.1, Solyc04g007130.1, MAF1, Solyc09g072750.2, Solyc04g076440.1, Solyc06g069250.1, Solyc04g054200.2, Solyc05g016150.1, Solyc06g051590.1, Solyc05g051410.2, Solyc07g017840.1, Solyc08g008440.1, Solyc12g026360.1, Solyc02g083840.1, Solyc07g051880.1, Solyc12g055830.1, Solyc08g082670.2, Solyc04g011450.1, Solyc08g079710.2, Solyc09g011860.2, Solyc11g065300.1, Solyc10g049920.1, Solyc06g034390.1, Solyc02g005220.1, Solyc00g005120.1,
Solyc06g082160.2, Solyc01g102590.2, CURL3, Solyc01g017990.1, SLJAZ3, Solyc01g014120.2, Solyc11g042780.1, Solyc08g061390.1, Solyc07g043200.1, Solyc12g027790.1, Solyc11g006820.1, Solyc07g039350.1, Solyc04g015840.1, Solyc12g017730.1, Solyc09g014200.1, Solyc01g016640.1, Solyc01g102920.2, Solyc10g076810.1, Solyc07g063920.2, Solyc10g078810.1, Solyc03g095500.2, Solyc02g087600.2, Solyc06g069680.1, 20ox-2, Solyc09g064640.1,
Solyc08g043150.1, Solyc05g025640.1, Solyc07g040790.2, ODC, Solyc11g069970.1, Solyc06g073060.2, Solyc03g044940.1, Solyc02g085090.1, Solyc04g009720.1, Solyc04g015270.2, Solyc02g078810.2, Solyc09g092090.2, Solyc07g063090.1, Solyc10g086050.1, Solyc05g047420.2, Solyc03g081220.1, Solyc09g055190.1, Solyc01g102470.2, Solyc06g076240.1, Solyc11g013060.1, Solyc04g011820.1, Solyc03g071580.1, Solyc06g016840.1, Solyc01g020230.2, Solyc02g082970.1
